Pathway: Proteasome - Nocardioides jishulii
KEGG pathway noi03050
Organism: Nocardioides jishulii (Prokaryotes > Bacteria > Actinomycetota > Nocardioides)
Derived from the reference map by orthology, which does not show that the pathway is active here.
Only part of this genome's gene assignments is listed here.
Class: Genetic Information Processing > Folding, sorting and degradation

Genes
  prcA (FCL41_08460): proteasome subunit alpha [K03432; EC 3.4.25.1]
  prcB (FCL41_08455): proteasome subunit beta [K03433; EC 3.4.25.1]
  arc (FCL41_08435): proteasome-associated ATPase [K13527]
